Alanine, aspartate and glutamate metabolism - Parabacteroides merdae
KEGG pathway pmer00250
Organism: Parabacteroides merdae (Prokaryotes > Bacteria > Bacteroidota > Parabacteroides)
Derived from the reference map by orthology, which does not show that the pathway is active here.
Class: Metabolism > Amino acid metabolism

Reactions
- L-Glutamate => 4-Aminobutanoate. L-Glutamate <=> 4-Aminobutanoate + CO2 (R00261, EC 4.1.1.15). Catalysed by glutamate decarboxylase: gadB (INE87_02638).
- L-Glutamate <=> Ammonia + 2-Oxoglutarate. L-Glutamate + NADP+ + H2O <=> 2-Oxoglutarate + Ammonia + NADPH + H+ (R00248, EC 1.4.1.13, 1.4.1.4). Catalysed by glutamate dehydrogenase (NADP+): gdhB (INE87_03537), gdhA (INE87_03547); glutamate synthase (NADPH) large chain: gltB (INE87_00359); glutamate synthase (NADPH) small chain: gltD_1 (INE87_00358), gltD_2 (INE87_02036).
- L-Glutamine + 2-Oxoglutarate => L-Glutamate. 2 L-Glutamate + NADP+ <=> L-Glutamine + 2-Oxoglutarate + NADPH + H+ (R00114, EC 1.4.1.13). Catalysed by glutamate synthase (NADPH) large chain: gltB; glutamate synthase (NADPH) small chain: gltD_1, gltD_2.
- L-Glutamate => L-Glutamine. ATP + L-Glutamate + Ammonia <=> ADP + Orthophosphate + L-Glutamine (R00253, EC 6.3.1.2). Catalysed by glutamine synthetase: glnA_1 (INE87_00348), glnA_2 (INE87_01937), glnA_3 (INE87_03568).
- L-Glutamine => Ammonia + L-Glutamate. L-Glutamine + H2O <=> L-Glutamate + Ammonia (R00256, EC 3.5.1.2, 6.3.5.5). Catalysed by glutaminase: glsA1 (INE87_02639); carbamoyl-phosphate synthase large subunit: carB_1 (INE87_00369), carB_2 (INE87_02233); carbamoyl-phosphate synthase small subunit: carA (INE87_00368).
- L-Glutamine => Carbamoyl phosphate. 2 ATP + L-Glutamine + HCO3- + H2O <=> 2 ADP + Orthophosphate + L-Glutamate + Carbamoyl phosphate (R00575, EC 6.3.5.5). Catalysed by carbamoyl-phosphate synthase large subunit: carB_1, carB_2; carbamoyl-phosphate synthase small subunit: carA.
- 2-Oxoglutaramate => 2-Oxoglutarate. 2-Oxoglutaramate + H2O <=> 2-Oxoglutarate + Ammonia (R00269, EC 3.5.1.3). Catalysed by omega-amidase: yafV (INE87_03744).
- L-Glutamine => 5-Phosphoribosylamine. 5-Phosphoribosylamine + Diphosphate + L-Glutamate <=> L-Glutamine + 5-Phospho-alpha-D-ribose 1-diphosphate + H2O (R01072, EC 2.4.2.14). Catalysed by amidophosphoribosyltransferase: purF_1 (INE87_00367), purF_2 (INE87_01492).
- (S)-1-Pyrroline-5-carboxylate <=> L-Glutamate. (S)-1-Pyrroline-5-carboxylate + NAD+ + 2 H2O <=> L-Glutamate + NADH + H+ (R00707, EC 1.2.1.88). Catalysed by 1-pyrroline-5-carboxylate dehydrogenase: rocA (INE87_01875).
- (S)-1-Pyrroline-5-carboxylate <=> L-Glutamate. (S)-1-Pyrroline-5-carboxylate + NADP+ + 2 H2O <=> L-Glutamate + NADPH + H+ (R00708, EC 1.2.1.88). Catalysed by 1-pyrroline-5-carboxylate dehydrogenase: rocA.
- Pyruvate => L-Alanine. L-Alanine + NAD+ + H2O <=> Pyruvate + Ammonia + NADH + H+ (R00396, EC 1.4.1.1). Catalysed by alanine dehydrogenase: ald (INE87_02454).
- 2-Oxosuccinamate => Oxaloacetate. 2-Oxosuccinamate + H2O <=> Oxaloacetate + Ammonia (R00348, EC 3.5.1.3). Catalysed by omega-amidase: yafV.
- L-Aspartate <=> Oxaloacetate. L-Aspartate + 2-Oxoglutarate <=> Oxaloacetate + L-Glutamate (R00355, EC 2.6.1.1). Catalysed by aspartate aminotransferase: INE87_02167, aspC (INE87_03578).
- L-Aspartate => Oxaloacetate. L-Aspartate + H2O + Oxygen <=> Oxaloacetate + Ammonia + Hydrogen peroxide (R00357, EC 1.4.3.16). Catalysed by L-aspartate oxidase: nadB (INE87_02584).
- L-Aspartate => L-Alanine. L-Aspartate <=> L-Alanine + CO2 (R00397, EC 4.1.1.12). Catalysed by aspartate 4-decarboxylase: asd_1 (INE87_00972).
- L-Aspartate => L-Asparagine. ATP + L-Aspartate + Ammonia <=> AMP + Diphosphate + L-Asparagine (R00483, EC 6.3.1.1). Catalysed by aspartate--ammonia ligase: asnA (INE87_01996).
- L-Asparagine => L-Aspartate. L-Asparagine + H2O <=> L-Aspartate + Ammonia (R00485, EC 3.5.1.1). Catalysed by L-asparaginase: ansA_1 (INE87_01043), ansA_2 (INE87_01226).
- L-Aspartate <=> L-Asparagine. ATP + L-Aspartate + L-Glutamine + H2O <=> AMP + Diphosphate + L-Asparagine + L-Glutamate (R00578, EC 6.3.5.4). Catalysed by asparagine synthase (glutamine-hydrolysing): asnB (INE87_00357).
- L-Aspartate => N6-(1,2-Dicarboxyethyl)-AMP. GTP + IMP + L-Aspartate <=> GDP + Orthophosphate + N6-(1,2-Dicarboxyethyl)-AMP (R01135, EC 6.3.4.4). Catalysed by adenylosuccinate synthase: purA (INE87_03500).
- N6-(1,2-Dicarboxyethyl)-AMP => Fumarate. N6-(1,2-Dicarboxyethyl)-AMP <=> Fumarate + AMP (R01083, EC 4.3.2.2). Catalysed by adenylosuccinate lyase: purB (INE87_01990).
- L-Aspartate => N-Carbamoyl-L-aspartate. Carbamoyl phosphate + L-Aspartate <=> Orthophosphate + N-Carbamoyl-L-aspartate (R01397, EC 2.1.3.2). Catalysed by aspartate carbamoyltransferase catalytic subunit: pyrB (INE87_00379); aspartate carbamoyltransferase regulatory subunit: pyrI (INE87_00378).
- L-Aspartate => N-(L-Arginino)succinate. ATP + L-Citrulline + L-Aspartate <=> AMP + Diphosphate + N-(L-Arginino)succinate (R01954, EC 6.3.4.5). Catalysed by argininosuccinate synthase: argG (INE87_01863).
- N-(L-Arginino)succinate => Fumarate. N-(L-Arginino)succinate <=> Fumarate + L-Arginine (R01086, EC 4.3.2.1). Catalysed by argininosuccinate lyase: argH (INE87_02029).
